Coenzyme A biosynthesis in Pseudobutyrivibrio xylanivorans DSM 14809

Class: Cofactor biosynthesis. Proteins placed by automatic annotation (unreviewed entries).

Sub-pathway: CoA from (R)-pantothenate
Step 1 of 5: pantothenate kinase (EC 2.7.1.33). Genes: coaX (SAMN02745725_02802, A0A1M6K8H6)
  (R)-pantothenate + ATP = (R)-4'-phosphopantothenate + ADP + H(+) [RHEA:16373]
Step 3 of 5: phosphopantothenoylcysteine decarboxylase (EC 4.1.1.36); phosphopantothenate--cysteine ligase (CTP) (EC 6.3.2.5). Genes: coaBC (SAMN02745725_00882, A0A1M6D7Z1)
  N-[(R)-4-phosphopantothenoyl]-L-cysteine + H(+) = (R)-4'-phosphopantetheine + CO2 [RHEA:16793]
  (R)-4'-phosphopantothenate + L-cysteine + CTP = N-[(R)-4-phosphopantothenoyl]-L-cysteine + CMP + diphosphate + H(+) [RHEA:19397]
Step 4 of 5: pantetheine-phosphate adenylyltransferase (EC 2.7.7.3). Genes: coaD (SAMN02745725_02510, A0A1M6J637)
  (R)-4'-phosphopantetheine + ATP + H(+) = 3'-dephospho-CoA + diphosphate [RHEA:19801]
Step 5 of 5: dephospho-CoA kinase (EC 2.7.1.24). Genes: coaE (SAMN02745725_01077, A0A1M6DXW4)
  3'-dephospho-CoA + ATP = ADP + CoA + H(+) [RHEA:18245]
